A KEGG organism pathway
Organism: Selenomonas oralis ATCC 33150 (Prokaryotes > Bacteria > other Bacillota > Selenomonadales)
The steps and any description are KEGG's general ones. This genome's genes are matched to them by orthology.
Only part of this genome's gene assignments is listed here.

Genes
rplK (ACRTGH_11565): large subunit ribosomal protein L11 [K02867]
rpmB (ACRTGH_11735): large subunit ribosomal protein L28 [K02902]
rpmG (ACRTGH_11580): large subunit ribosomal protein L33 [K02913]
rpmJ (ACRTGH_09090): large subunit ribosomal protein L36 [K02919]
rpsS (ACRTGH_08995): small subunit ribosomal protein S19 [K02965]

This pathway is Ribosome - Selenomonas oralis ATCC 33150.
KEGG pathway sora03010
Class: Genetic Information Processing > Translation
